Organism: Hartmannibacter diazotrophicus. Proteins placed by automatic annotation (unreviewed entries).

Member: aldose 1-epimerase (EC 5.1.3.3). Genes: mro (HDIA_0058, A0A2C9D072)
  alpha-D-glucose = beta-D-glucose [RHEA:10264]

Pathway: hexose metabolism (carbohydrate metabolism) in Hartmannibacter diazotrophicus.
